A KEGG organism pathway
Organism: Gemmatirosa kalamazoonensis (Prokaryotes > Bacteria > Gemmatimonadota > Gemmatirosa)
The steps and any description are KEGG's general ones. This genome's genes are matched to them by orthology.

## Reaction sequence 1
1. L-Aspartate => 4-Phospho-L-aspartate. ATP + L-Aspartate <=> ADP + 4-Phospho-L-aspartate (R00480, EC 2.7.2.4). Catalysed by aspartate kinase: J421_3426; bifunctional aspartokinase / homoserine dehydrogenase 1: J421_1592, J421_4949.
2. 4-Phospho-L-aspartate => L-Aspartate 4-semialdehyde. L-Aspartate 4-semialdehyde + Orthophosphate + NADP+ <=> 4-Phospho-L-aspartate + NADPH + H+ (R02291, EC 1.2.1.11). Catalysed by aspartate-semialdehyde dehydrogenase: J421_3427.
3. L-Aspartate 4-semialdehyde <=> L-Homoserine. L-Homoserine + NAD+ <=> L-Aspartate 4-semialdehyde + NADH + H+ (R01773, EC 1.1.1.3). Catalysed by homoserine dehydrogenase: J421_1248; bifunctional aspartokinase / homoserine dehydrogenase 1: J421_1592, J421_4949. Alternatively: L-Homoserine + NADP+ <=> L-Aspartate 4-semialdehyde + NADPH + H+ (R01775, EC 1.1.1.3). Catalysed by homoserine dehydrogenase: J421_1248; bifunctional aspartokinase / homoserine dehydrogenase 1: J421_1592, J421_4949.
4. L-Homoserine => O-Phospho-L-homoserine. ATP + L-Homoserine <=> ADP + O-Phospho-L-homoserine (R01771, EC 2.7.1.39). Catalysed by homoserine kinase: J421_1590.
5. O-Phospho-L-homoserine => L-Threonine. O-Phospho-L-homoserine + H2O <=> L-Threonine + Orthophosphate (R01466, EC 4.2.3.1). Catalysed by threonine synthase: J421_1591, J421_3232.

## Reaction sequence 2
1. Glycine + Lipoylprotein <=> [Protein]-S8-aminomethyldihydrolipoyllysine + CO2 (R03425, EC 1.4.4.2). Catalysed by glycine cleavage system P protein (glycine dehydrogenase): J421_2685.
2. [Protein]-S8-aminomethyldihydrolipoyllysine + Tetrahydrofolate <=> Dihydrolipoylprotein + 5,10-Methylenetetrahydrofolate + Ammonia (R04125, EC 2.1.2.10). Catalysed by glycine cleavage system T protein (aminomethyltransferase): J421_3957.
3. Dihydrolipoylprotein => Lipoylprotein. Dihydrolipoylprotein + NAD+ <=> Lipoylprotein + NADH + H+ (R03815, EC 1.8.1.4). Catalysed by dihydrolipoyl dehydrogenase: J421_2383, J421_2662.
4. From the substrate of step 2: Glycine + Tetrahydrofolate => Ammonia + 5,10-Methylenetetrahydrofolate. Glycine + Tetrahydrofolate + NAD+ <=> 5,10-Methylenetetrahydrofolate + Ammonia + CO2 + NADH + H+ (R01221, EC 1.4.1.27). Catalysed by glycine cleavage system P protein (glycine dehydrogenase): J421_2685; dihydrolipoyl dehydrogenase: J421_2383, J421_2662; glycine cleavage system T protein (aminomethyltransferase): J421_3957; glycine cleavage system H protein: J421_2686.

## Reaction sequence 3
1. L-Serine + L-Homocysteine => L-Cystathionine. L-Serine + L-Homocysteine <=> L-Cystathionine + H2O (R01290, EC 4.2.1.22). Catalysed by cystathionine beta-synthase: J421_0897.
2. L-Cystathionine <=> L-Cysteine. L-Cystathionine + H2O <=> L-Cysteine + Ammonia + 2-Oxobutanoate (R01001, EC 4.4.1.1). Catalysed by cystathionine gamma-lyase: J421_3896.

## Reaction sequence 4 (genes listed for only part of it)
1. Betaine => N,N-Dimethylglycine. Reaction R13016. No gene is listed for this step.
2. N,N-Dimethylglycine => Sarcosine. Reaction R01564 or R01565 or R13028. No gene is listed for this step.
3. Sarcosine => Glycine. Sarcosine + H2O + Oxygen <=> Glycine + Formaldehyde + Hydrogen peroxide (R00610, EC 1.5.3.1). Catalysed by sarcosine oxidase: J421_5977.
4. Glycine <=> L-Serine. 5,10-Methylenetetrahydrofolate + Glycine + H2O <=> Tetrahydrofolate + L-Serine (R00945, EC 2.1.2.1). Catalysed by glycine hydroxymethyltransferase: J421_3005.
5. L-Serine => Pyruvate. L-Serine <=> Pyruvate + Ammonia (R00220, EC 4.3.1.17, 4.3.1.19). Catalysed by L-serine dehydratase: J421_2751, J421_2752; threonine dehydratase: J421_4143, J421_4290, J421_4692, J421_4745, J421_6137.

## Reaction sequence 5 (genes listed for only part of it)
1. 3-Phospho-D-glycerate <=> 3-Phosphonooxypyruvate. 3-Phospho-D-glycerate + NAD+ <=> 3-Phosphonooxypyruvate + NADH + H+ (R01513, EC 1.1.1.95). Catalysed by D-3-phosphoglycerate dehydrogenase / 2-oxoglutarate reductase: J421_1681.
2. 3-Phosphonooxypyruvate <=> O-Phospho-L-serine. Reaction R04173. No gene is listed for this step.
3. O-Phospho-L-serine => L-Serine. O-Phospho-L-serine + H2O <=> L-Serine + Orthophosphate (R00582, EC 3.1.3.3). Catalysed by phosphoserine phosphatase: J421_1679.

## Further reactions
* Betaine aldehyde => Betaine. Betaine aldehyde + NAD+ + H2O <=> Betaine + NADH + 2 H+ (R02565, EC 1.2.1.8). Catalysed by betaine-aldehyde dehydrogenase: J421_2194.
* Betaine aldehyde => Betaine. Betaine aldehyde + NADP+ + H2O <=> Betaine + NADPH + 2 H+ (R02566, EC 1.2.1.8). Catalysed by betaine-aldehyde dehydrogenase: J421_2194.
* L-2,4-Diaminobutanoate => 1,3-Diaminopropane. L-2,4-Diaminobutanoate <=> 1,3-Diaminopropane + CO2 (R07650, EC 4.1.1.86). Catalysed by L-2,4-diaminobutyrate decarboxylase: J421_0892.
* L-Threonine <=> Glycine. L-Threonine <=> Glycine + Acetaldehyde (R00751, EC 4.1.2.48). Catalysed by threonine aldolase: J421_2880.
* Glycine <=> L-2-Amino-3-oxobutanoic acid. Acetyl-CoA + Glycine <=> CoA + L-2-Amino-3-oxobutanoic acid (R00371, EC 2.3.1.29). Catalysed by glycine C-acetyltransferase: J421_2609.
* Aminoacetone => Methylglyoxal. Aminoacetone + H2O + Oxygen <=> Methylglyoxal + Ammonia + Hydrogen peroxide (R02529, EC 1.4.3.21). Catalysed by primary-amine oxidase: J421_1449.
* Glycine <=> L-Allothreonine. L-Allothreonine <=> Glycine + Acetaldehyde (R06171, EC 4.1.2.48). Catalysed by threonine aldolase: J421_2880.
* L-Threonine => 2-Oxobutanoate. L-Threonine <=> 2-Oxobutanoate + Ammonia (R00996, EC 4.3.1.19). Catalysed by threonine dehydratase: J421_4143, J421_4290, J421_4692, J421_4745, J421_6137.
* L-Threonine => L-2-Amino-3-oxobutanoic acid. L-Threonine + NAD+ <=> L-2-Amino-3-oxobutanoic acid + NADH + H+ (R01465, EC 1.1.1.103). Catalysed by threonine 3-dehydrogenase: J421_2612.
* L-Serine <=> D-Serine (R00589, EC 5.1.1.10). Catalysed by amino-acid racemase: J421_5478.
* L-Serine => L-Cysteine. L-Serine + Hydrogen sulfide <=> L-Cysteine + H2O (R00891, EC 4.2.1.22). Catalysed by cystathionine beta-synthase: J421_0897.
* L-Serine => Phosphatidylserine. CDP-diacylglycerol + L-Serine <=> CMP + Phosphatidylserine (R01800, EC 2.7.8.8). Catalysed by CDP-diacylglycerol---serine O-phosphatidyltransferase: J421_3376.
* L-Serine => L-Tryptophan. L-Serine + Indoleglycerol phosphate <=> L-Tryptophan + D-Glyceraldehyde 3-phosphate + H2O (R02722, EC 4.2.1.20). Catalysed by tryptophan synthase alpha chain: J421_3362; tryptophan synthase beta chain: J421_3363.
* D-Glycerate => 2-Phospho-D-glycerate. D-Glycerate + ATP <=> 2-Phospho-D-glycerate + ADP (R08572, EC 2.7.1.165). Catalysed by glycerate 2-kinase: J421_4234.
* 2-Phospho-D-glycerate <=> 3-Phospho-D-glycerate (R01518, EC 5.4.2.11, 5.4.2.12). Catalysed by 2,3-bisphosphoglycerate-dependent phosphoglycerate mutase: J421_5294; 2,3-bisphosphoglycerate-independent phosphoglycerate mutase: J421_3922.

Name of this pathway: Glycine, serine and threonine metabolism - Gemmatirosa kalamazoonensis
KEGG pathway gba00260
Class: Metabolism > Amino acid metabolism

Serine is derived from 3-phospho-D-glycerate, an intermediate of glycolysis, and glycine is derived from serine. Threonine is an essential amino acid, which animals cannot synthesize. In bacteria and plants, threonine is derived from aspartate.

## Modules complete in this genome
* Cysteine biosynthesis, homocysteine + serine => cysteine (M00338)
* Threonine biosynthesis, aspartate => homoserine => threonine (M00018)
* Glycine cleavage system (M00621)
